# Tryptophan metabolism - Pendulispora rubella
KEGG pathway prue00380
Organism: Pendulispora rubella (Prokaryotes > Bacteria > Myxococcota > Pendulispora)
Derived from the reference map by orthology, which does not show that the pathway is active here.
Class: Metabolism > Amino acid metabolism

## Reactions
* L-Tryptophan => L-Formylkynurenine. L-Tryptophan + Oxygen <=> L-Formylkynurenine (R00678, EC 1.13.11.11). Catalysed by tryptophan 2,3-dioxygenase: LVJ94_30885, LVJ94_43795.
* 3-Hydroxy-L-kynurenine => 3-Hydroxyanthranilate. 3-Hydroxy-L-kynurenine + H2O <=> 3-Hydroxyanthranilate + L-Alanine (R02668, EC 3.7.1.3). Catalysed by kynureninase: kynU (LVJ94_39495).
* 5-Hydroxy-L-tryptophan => Serotonin. 5-Hydroxy-L-tryptophan <=> Serotonin + CO2 (R02701, EC 4.1.1.28). Catalysed by aromatic-L-amino-acid/L-tryptophan decarboxylase: LVJ94_08110, LVJ94_10520, LVJ94_46855.
* L-Tryptophan => Tryptamine. L-Tryptophan <=> Tryptamine + CO2 (R00685, EC 4.1.1.105, 4.1.1.28). Catalysed by aromatic-L-amino-acid/L-tryptophan decarboxylase: LVJ94_08110, LVJ94_10520, LVJ94_46855.
* 3-Hydroxyanthranilate => Cinnavalininate. 2 3-Hydroxyanthranilate + 4 Oxygen <=> Cinnavalininate + 2 Superoxide + 2 Hydrogen peroxide + 2 H+ (R02670, EC 1.11.1.21, 1.11.1.6). Catalysed by catalase: LVJ94_03165, LVJ94_32955; catalase-peroxidase: katG (LVJ94_17840).
* Indole-3-acetaldehyde => Indole-3-acetate. Indole-3-acetaldehyde + NAD+ + H2O <=> Indole-3-acetate + NADH + H+ (R02678, EC 1.2.1.3). Catalysed by aldehyde dehydrogenase (NAD+): LVJ94_15640.
* (Indol-3-yl)acetamide => Indole-3-acetate. (Indol-3-yl)acetamide + H2O <=> Indole-3-acetate + Ammonia (R03096, EC 3.5.1.4). Catalysed by amidase: LVJ94_06025, LVJ94_20585, LVJ94_21805, LVJ94_27285, LVJ94_28525, LVJ94_48545.
* 3-Indoleacetonitrile => Indole-3-acetate. 3-Indoleacetonitrile + 2 H2O <=> Indole-3-acetate + Ammonia (R03093, EC 3.5.5.1). Catalysed by nitrilase: LVJ94_03340.
* 3-Indoleacetonitrile => (Indol-3-yl)acetamide. (Indol-3-yl)acetamide <=> 3-Indoleacetonitrile + H2O (R04020, EC 4.2.1.84). Catalysed by nitrile hydratase subunit alpha: nthA (LVJ94_31275).
* L-Formylkynurenine => Formylanthranilate. L-Formylkynurenine + H2O <=> Formylanthranilate + L-Alanine (R03936, EC 3.7.1.3). Catalysed by kynureninase: kynU.
* L-Kynurenine => Anthranilate. L-Kynurenine + H2O <=> Anthranilate + L-Alanine (R00987, EC 3.7.1.3). Catalysed by kynureninase: kynU.
* 3-Hydroxykynurenamine => 4,8-Dihydroxyquinoline. 3-Hydroxykynurenamine + Oxygen <=> 4,8-Dihydroxyquinoline + Ammonia + Hydrogen peroxide (R04907, EC 1.4.3.4). Catalysed by monoamine oxidase: LVJ94_06200, LVJ94_14880, LVJ94_25605, LVJ94_27820, LVJ94_51355.
* 2-Oxoadipate => Glutaryl-CoA. 2-Oxoadipate + CoA + NAD+ <=> Glutaryl-CoA + CO2 + NADH + H+ (R01933, EC 1.2.1.-). Catalysed by dihydrolipoyl dehydrogenase: lpdA (LVJ94_23815).
* Glutaryl-CoA => Crotonoyl-CoA. Glutaryl-CoA + Electron-transferring flavoprotein <=> Crotonoyl-CoA + Reduced electron-transferring flavoprotein + CO2 (R02488, EC 1.3.8.6). Catalysed by glutaryl-CoA dehydrogenase: LVJ94_32995, LVJ94_43245.
* Crotonoyl-CoA => (S)-3-Hydroxybutanoyl-CoA. (S)-3-Hydroxybutanoyl-CoA <=> Crotonoyl-CoA + H2O (R03026, EC 4.2.1.17). Catalysed by 3-hydroxyacyl-CoA dehydrogenase / enoyl-CoA hydratase / 3-hydroxybutyryl-CoA epimerase: fadJ (LVJ94_45785).
* (S)-3-Hydroxybutanoyl-CoA => Acetoacetyl-CoA. (S)-3-Hydroxybutanoyl-CoA + NAD+ <=> Acetoacetyl-CoA + NADH + H+ (R01975, EC 1.1.1.35). Catalysed by 3-hydroxyacyl-CoA dehydrogenase / enoyl-CoA hydratase / 3-hydroxybutyryl-CoA epimerase: fadJ.
* Acetoacetyl-CoA => Acetyl-CoA. 2 Acetyl-CoA <=> CoA + Acetoacetyl-CoA (R00238, EC 2.3.1.9). Catalysed by acetyl-CoA C-acetyltransferase: LVJ94_31360, LVJ94_46470.
* 5-Hydroxykynurenine => 5-Hydroxykynurenamine. 5-Hydroxykynurenamine + CO2 <=> 5-Hydroxykynurenine (R04909, EC 4.1.1.28). Catalysed by aromatic-L-amino-acid/L-tryptophan decarboxylase: LVJ94_08110, LVJ94_10520, LVJ94_46855.
* 5-Hydroxykynurenamine => 4,6-Dihydroxyquinoline. 5-Hydroxykynurenamine + H2O + Oxygen <=> 4,6-Dihydroxyquinoline + Ammonia + Hydrogen peroxide + H2O (R04908, EC 1.4.3.4). Catalysed by monoamine oxidase: LVJ94_06200, LVJ94_14880, LVJ94_25605, LVJ94_27820, LVJ94_51355.
* Serotonin => 5-Hydroxyindoleacetaldehyde. Serotonin + H2O + Oxygen <=> 5-Hydroxyindoleacetaldehyde + Ammonia + Hydrogen peroxide (R02908, EC 1.4.3.4). Catalysed by monoamine oxidase: LVJ94_06200, LVJ94_14880, LVJ94_25605, LVJ94_27820, LVJ94_51355.
* 5-Hydroxyindoleacetaldehyde => 5-Hydroxyindoleacetate. 5-Hydroxyindoleacetaldehyde + NAD+ + H2O <=> 5-Hydroxyindoleacetate + H+ + NADH (R04903, EC 1.2.1.3). Catalysed by aldehyde dehydrogenase (NAD+): LVJ94_15640.
* Tryptamine => Indole-3-acetaldehyde. Tryptamine + H2O + Oxygen <=> Indole-3-acetaldehyde + Ammonia + Hydrogen peroxide (R02173, EC 1.4.3.4). Catalysed by monoamine oxidase: LVJ94_06200, LVJ94_14880, LVJ94_25605, LVJ94_27820, LVJ94_51355.
